L-threonine biosynthesis in Dendrobium catenatum

Class: Amino-acid biosynthesis. Proteins placed by automatic annotation (unreviewed entries).

Sub-pathway: L-threonine from L-aspartate
Step 1 of 5: aspartate kinase (EC 2.7.2.4). Genes: AK2 (MA16_Dca026478, A0A2I0VT57), AK1 (MA16_Dca019462, A0A2I0WHE7)
  L-aspartate + ATP = 4-phospho-L-aspartate + ADP [RHEA:23776]
Step 1 of 5: aspartate kinase (EC 2.7.2.4); homoserine dehydrogenase (EC 1.1.1.3). Genes: AKHSDH1 (MA16_Dca019269, A0A2I0WBN1)
  L-aspartate + ATP = 4-phospho-L-aspartate + ADP [RHEA:23776]
  L-homoserine + NAD(+) = L-aspartate 4-semialdehyde + NADH + H(+) [RHEA:15757]
Step 2 of 5: aspartate-semialdehyde dehydrogenase (EC 1.2.1.11). Genes: MA16_Dca025220 (A0A2I0XB93)
  L-aspartate 4-semialdehyde + phosphate + NADP(+) = 4-phospho-L-aspartate + NADPH + H(+) [RHEA:24284]
Step 3 of 5: homoserine dehydrogenase (EC 1.1.1.3). Genes: AKHSDH2 (MA16_Dca026947, A0A2I0X0C7)
  L-homoserine + NADP(+) = L-aspartate 4-semialdehyde + NADPH + H(+) [RHEA:15761]
Step 4 of 5: homoserine kinase (EC 2.7.1.39). Genes: MA16_Dca012776 (A0A2I0V7R8), MA16_Dca025806 (A0A2I0W5R8)
  L-homoserine + ATP = O-phospho-L-homoserine + ADP + H(+) [RHEA:13985]
Step 5 of 5: threonine synthase (EC 4.2.3.1). Genes: MA16_Dca023431 (A0A2I0W6Q8)
  O-phospho-L-homoserine + H2O = L-threonine + phosphate [RHEA:10840]
